Peptidoglycan biosynthesis in Parvimonas parva
Subsystem of 2769485.3 (emmamglass/ProbioticsAndWomensHealth), a genome-scale metabolic model of Parvimonas parva. It holds 6 reactions and 10 genes.
The model file names no subsystems; reactions are grouped by the subsystem or pathway that their identifiers have in BiGG, VMH, KEGG or MetaCyc, so a group may be only a fragment of its pathway.
Identifiers like sha:SH1489 are KEGG genes, often of other species, which seem to stand in for this genome's matching genes.

reaction | equation | compartment | EC | gene rule | PMID
Undecaprenyl-diphosphate phosphohydrolase | Bactoprenyl diphosphate + H2O -> Phosphate + Undecaprenylphosphate + 2 H+ | cytosol | 3.6.1.27 | sha:SH1489 or abut:Ami103574_00835 or pmic:NW74_07055 | -
Udpmurac(Oyl-L-Ala-D-Gamma-Glu-L-Lys-D-Ala-D-Ala):Undecaprenyl-Phosphate Phospho-N-Acetylmuramoyl-Pentapeptide-Transferase | UDPMurAc(oyl-L-Ala-D-gamma-Glu-L-Lys-D-Ala-D-Ala) + Undecaprenylphosphate <-> MurAc(oyl-L-Ala-D-gamma-Glu-L-Lys-D-Ala-D-Ala)-diphospho- undecaprenol + UMP | cytosol | 2.7.8.13 | pmic:NW74_02265 | -
Udp-N-Acetylmuramoyl-L-Alanyl-Gamma-D-Glutamyl-Meso-2,6-Diaminopimeloyl-D-Alanyl-D-Alanine:Undecaprenyl-Phosphate Phospho-N-Acetylmuramoyl-Pentapeptide-Transferase | Undecaprenylphosphate + UDP-N-acetylmuramoyl-L-alanyl-D-glutamyl-6-carboxy-L-lysyl-D-alanyl- D-alanine <-> UMP + Undecaprenyl-diphospho-N-acetylmuramoyl-L-alanyl-D-glutamyl-meso-2-6-diaminopimeloyl-D-alanyl-D-alanine | cytosol | 2.7.8.13 | pmic:NW74_02265 | -
Udp-N-Acetyl-D-Glucosamine:Undecaprenyl-Diphospho-N-Acetylmuramoyl-L-Alanyl-Gamma-D-Glutamyl-Meso-2,6-Diaminopimeloyl-D-Alanyl-D-Alanine 4-Beta-N-Acetylglucosaminlytransferase | Undecaprenyl-diphospho-N-acetylmuramoyl-L-alanyl-D-glutamyl-meso-2-6-diaminopimeloyl-D-alanyl-D-alanine + UDP-N-acetylglucosamine <-> Undecaprenyl-diphospho-N-acetylmuramoyl--N-acetylglucosamine-L-ala-D-glu-meso-2-6-diaminopimeloyl-D-ala-D-ala + UDP | cytosol | 2.4.1.227 | pmic:NW74_02280 or lxy:O159_16300 | -
Udp-N-Acetyl-D-Glucosamine:N-Acetyl-Alpha-D-Muramyl(Oyl-L-Ala-Gamma-D-Glu-L-Lys-D-Ala-D-Ala)-Diphosphoundecaprenol 4-Beta-N-Acetylglucosaminlytransferase | MurAc(oyl-L-Ala-D-gamma-Glu-L-Lys-D-Ala-D-Ala)-diphospho- undecaprenol + UDP-N-acetylglucosamine <-> Undecaprenyl-diphospho-N-acetylmuramoyl-(N-acetylglucosamine)-L-alanyl-gamma-D-glutamyl-L-lysyl-D-alanyl-D-alanine + UDP | cytosol | 2.4.1.227 | pmic:NW74_02280 or lxy:O159_16300 | -
Udp-N-Acetylmuramoyl-L-Alanyl-D-Glutamyl-L-Lysine:Alanyl-D-Alanine Ligase (Adp-Forming) | UDP-N-acetylmuramoyl-L-alanyl-D-glutamyl-L-lysine + ATP + Ala-Ala <-> UDP-N-acetylmuramoyl-L-alanyl-D-glutamyl-L-lysyl-D-alanyl-D-alanine + ADP + Phosphate + H+ | cytosol | 6.3.2.10 | slac:SKTS_14590 or hmo:HM1_1592 or pmic:NW74_06375 or halk:CUU95_12670 | -

Genes: sha:SH1489, abut:Ami103574_00835, pmic:NW74_07055, slac:SKTS_14590, hmo:HM1_1592, pmic:NW74_06375, halk:CUU95_12670, pmic:NW74_02280, lxy:O159_16300, pmic:NW74_02265